short bowel syndrome
Mus musculus, Rat Genome Database disease ontology annotations

An intestinal disease that is characterized by a reduced ability to absorb nutrients due to the physical loss or the loss of function of a portion of the small and/or large intestine.

Identifier: DOID:10605
Synonyms: CLMP-RELATED CONDITION; congenital short bowel syndrome; congenital short bowel syndrome 1; CONGENITAL SHORT BOWEL SYNDROME, AUTOSOMAL RECESSIVE; CSBS; short gut syndrome
Parent terms: is a intestinal disease; is a Postoperative Complications; is a Malabsorption Syndromes
Evidence codes: ISO sequence orthology

Genes annotated directly (4):
- Lepr (leptin receptor): ISO PMID:19730157
- Lep (leptin): ISO PMID:19730157
- Clmp (CXADR-like membrane protein): ISO from OMIM; ISO from ClinVar PMID:25741868
- Insr (insulin receptor): treatment, ISO PMID:19847442
